Organism: Polycladomyces abyssicola. Proteins placed by automatic annotation (unreviewed entries).

Sub-pathway: 5-aminolevulinate from L-glutamyl-tRNA(Glu)
Step 1 of 2: glutamyl-tRNA reductase (EC 1.2.1.70). Genes: hemA (JIR001_10070, A0A8D5ZK75)
  (S)-4-amino-5-oxopentanoate + tRNA(Glu) + NADP(+) = L-glutamyl-tRNA(Glu) + NADPH + H(+) [RHEA:12344]
Step 2 of 2: glutamate-1-semialdehyde 2,1-aminomutase (EC 5.4.3.8). Genes: hemL2 (JIR001_10270, A0A8D5UDW0), hemL1 (JIR001_27130, A0A8D5UJI6)
  (S)-4-amino-5-oxopentanoate = 5-aminolevulinate [RHEA:14265]

Sub-pathway: coproporphyrinogen-III from 5-aminolevulinate
Step 1 of 4: porphobilinogen synthase (EC 4.2.1.24). Genes: JIR001_10120 (A0A8D5UDV0)
  2 5-aminolevulinate = porphobilinogen + 2 H2O + H(+) [RHEA:24064]

Pathway: protoporphyrin-IX biosynthesis (porphyrin-containing compound metabolism) in Polycladomyces abyssicola.
